L-threonine biosynthesis in Rhodoblastus acidophilus

Class: Amino-acid biosynthesis. Proteins placed by automatic annotation (unreviewed entries).

Sub-pathway: L-threonine from L-aspartate
Step 1 of 5: aspartate kinase (EC 2.7.2.4). Genes: SAMN06265338_105169 (A0A212RM29)
  L-aspartate + ATP = 4-phospho-L-aspartate + ADP [RHEA:23776]
Step 2 of 5: aspartate-semialdehyde dehydrogenase (EC 1.2.1.11). Genes: asd (SAMN06265338_102552, A0A212R4K1)
  L-aspartate 4-semialdehyde + phosphate + NADP(+) = 4-phospho-L-aspartate + NADPH + H(+) [RHEA:24284]
Step 4 of 5: homoserine kinase (EC 2.7.1.39). Genes: thrB (SAMN06265338_101861, A0A212QMJ3)
  L-homoserine + ATP = O-phospho-L-homoserine + ADP + H(+) [RHEA:13985]
Step 5 of 5: threonine synthase (EC 4.2.3.1). Genes: SAMN06265338_10936 (A0A212RZ34)
  O-phospho-L-homoserine + H2O = L-threonine + phosphate [RHEA:10840]

Not placed at a step:
Other members. Genes: SAMN06265338_104135 (A0A212RG81)
